Myo-inositol degradation into D-glucuronate in Salix brachista

Class: Polyol metabolism. Proteins placed by automatic annotation (unreviewed entries).

Sub-pathway: D-glucuronate from myo-inositol
Step 1 of 1: inositol oxygenase (EC 1.13.99.1). Genes: DKX38_028123 (A0A5N5JGH9), DKX38_013050 (A0A5N5LQR2), DKX38_004284 (A0A5N5N9K5)
  myo-inositol + O2 = D-glucuronate + H2O + H(+) [RHEA:23696]
